UMP biosynthesis via salvage pathway in Aspergillus felis

Class: Pyrimidine metabolism. Proteins placed by automatic annotation (unreviewed entries).

Other members. Genes: CNMCM7691_007980 (A0A8H6PJA8)
